Lanosterol biosynthesis in Gorilla gorilla gorilla

Class: Terpene metabolism. Proteins placed by automatic annotation (unreviewed entries).

Sub-pathway: lanosterol from farnesyl diphosphate
Step 1 of 3: squalene synthase (EC 2.5.1.21). Genes: FDFT1 (A0A2I2Z3Y9)
  2 (2E,6E)-farnesyl diphosphate + NADPH + H(+) = squalene + 2 diphosphate + NADP(+) [RHEA:32295]
  2 (2E,6E)-farnesyl diphosphate + NADH + H(+) = squalene + 2 diphosphate + NAD(+) [RHEA:32299]
  presqualene diphosphate + NADH + H(+) = squalene + diphosphate + NAD(+) [RHEA:22228]
  2 (2E,6E)-farnesyl diphosphate = presqualene diphosphate + diphosphate [RHEA:22672]
  presqualene diphosphate + NADPH + H(+) = squalene + diphosphate + NADP(+) [RHEA:22232]
Step 1 of 3: squalene synthase (EC 2.5.1.21). Genes: FDFT1 (A0A2I2YI48)
  2 (2E,6E)-farnesyl diphosphate + NADH + H(+) = squalene + 2 diphosphate + NAD(+) [RHEA:32299]
  2 (2E,6E)-farnesyl diphosphate + NADPH + H(+) = squalene + 2 diphosphate + NADP(+) [RHEA:32295]
  presqualene diphosphate + NADPH + H(+) = squalene + diphosphate + NADP(+) [RHEA:22232]
  presqualene diphosphate + NADH + H(+) = squalene + diphosphate + NAD(+) [RHEA:22228]
  2 (2E,6E)-farnesyl diphosphate = presqualene diphosphate + diphosphate [RHEA:22672]
Step 1 of 3: squalene synthase (EC 2.5.1.21). Genes: FDFT1 (G3QFR9)
  2 (2E,6E)-farnesyl diphosphate + NADH + H(+) = squalene + 2 diphosphate + NAD(+) [RHEA:32299]
  2 (2E,6E)-farnesyl diphosphate + NADPH + H(+) = squalene + 2 diphosphate + NADP(+) [RHEA:32295]
  presqualene diphosphate + NADPH + H(+) = squalene + diphosphate + NADP(+) [RHEA:22232]
  2 (2E,6E)-farnesyl diphosphate = presqualene diphosphate + diphosphate [RHEA:22672]
  presqualene diphosphate + NADH + H(+) = squalene + diphosphate + NAD(+) [RHEA:22228]
Step 2 of 3: squalene monooxygenase (EC 1.14.14.17). Genes: SQLE (G3QWK3)
  squalene + reduced [NADPH--hemoprotein reductase] + O2 = (S)-2,3-epoxysqualene + oxidized [NADPH--hemoprotein reductase] + H2O + H(+) [RHEA:25282]
